Central Metabolism in Methyloceanibacter caenitepidi Gela4
Subsystem of EMBL GEMs Methyloceanibacter caenitepidi Gela4, a genome-scale metabolic model of Methyloceanibacter caenitepidi Gela4. It holds 3 reactions and 4 genes.
The model file names no subsystems; reactions are grouped by the subsystem or pathway that their identifiers have in BiGG, VMH, KEGG or MetaCyc, so a group may be only a fragment of its pathway.

reaction | equation | compartment | EC | gene rule | PMID
G3PD: Glycerol-3-phosphate dehydrogenase (FAD) | FAD + Glycerol 3-phosphate -> Dihydroxyacetone phosphate + FADH2 | cytosol | 1.1.99.5 | WP_045368768.1 | -
OCOAT1: 3-oxoacid CoA-transferase (Succinyl-CoA: acetoacetate) | Acetoacetate + Succinyl-CoA -> Acetoacetyl-CoA + Succinate | cytosol | 2.8.3.5 | WP_045365759.1 or (WP_045363532.1 and WP_045365759.1) | -
PPDK: Pyruvate,phosphate dikinase. | ATP + Phosphate + Pyruvate -> AMP + H+ + Phosphoenolpyruvate + Diphosphate | cytosol | 2.7.9.1 | WP_045365239.1 | -

Genes: WP_045368768.1, WP_045365759.1, WP_045363532.1, WP_045365239.1